Pyrimidine metabolism in Virgibacillus soli PL205
Subsystem of EMBL GEMs Virgibacillus soli PL205, a genome-scale metabolic model of Virgibacillus soli PL205. It holds 4 reactions and 3 genes.
The model file names no subsystems; reactions are grouped by the subsystem or pathway that their identifiers have in BiGG, VMH, KEGG or MetaCyc, so a group may be only a fragment of its pathway.

- DCMP + H+ + H2O <=> DUMP + Ammonium in the cytosol. DCMP deaminase (EC 3.5.4.12), encoded by WP_057983010.1.
- Cytosine + Alpha-D-Ribose 1-phosphate => Cytidine + Phosphate in the cytosol. Pyrimidine-nucleoside phosphorylase (cytosine) (EC 2.4.2.2), encoded by WP_057982034.1.
- Cytidine + ITP => CMP + H+ + IDP in the cytosol. ITP:cytidine 5'-phosphotransferase (EC 2.7.1.48), encoded by WP_057984887.1.
- ITP + Uridine => H+ + IDP + UMP in the cytosol. Uridine kinase (ITP:Uridine) (EC 2.7.1.48), encoded by WP_057984887.1.